RNA processing > RNA surveillance > exosome complex > EXO9 core complex > component RRP41
Erigeron canadensis, MapMan bin assignment (PLAZA 5.0)

Identifier: 16.4.1.1.2
Parent bin: RNA processing > RNA surveillance > exosome complex > EXO9 core complex

Genes assigned to this bin (1):
- ECA234G2549
